Organism: Celeribacter halophilus. Proteins placed by automatic annotation (unreviewed entries).

Sub-pathway: phenylpyruvate from prephenate
Step 1 of 1: prephenate dehydratase (EC 4.2.1.51). Genes: SAMN04488138_11745 (A0A1I3VSC4)
  prephenate + H(+) = 3-phenylpyruvate + CO2 + H2O [RHEA:21648]

Pathway: L-phenylalanine biosynthesis (amino-acid biosynthesis) in Celeribacter halophilus.
